L-proline biosynthesis in Phytoactinopolyspora alkaliphila

Class: Amino-acid biosynthesis. Proteins placed by automatic annotation (unreviewed entries).

Sub-pathway: L-glutamate 5-semialdehyde from L-glutamate
Step 1 of 2: glutamate 5-kinase (EC 2.7.2.11). Genes: proB (G1H11_20495, A0A6N9YRN2)
  L-glutamate + ATP = L-glutamyl 5-phosphate + ADP [RHEA:14877]
Step 2 of 2: glutamate-5-semialdehyde dehydrogenase (EC 1.2.1.41). Genes: proA (G1H11_20520, A0A6N9YS79)
  L-glutamate 5-semialdehyde + phosphate + NADP(+) = L-glutamyl 5-phosphate + NADPH + H(+) [RHEA:19541]

Sub-pathway: L-proline from L-glutamate 5-semialdehyde
Step 1 of 1: pyrroline-5-carboxylate reductase (EC 1.5.1.2). Genes: proC (G1H11_04510, A0A6N9YI72)
  L-proline + NADP(+) = (S)-1-pyrroline-5-carboxylate + NADPH + 2 H(+) [RHEA:14109]
  L-proline + NAD(+) = (S)-1-pyrroline-5-carboxylate + NADH + 2 H(+) [RHEA:14105]

Not placed at a step:
Other members. Genes: rocD (G1H11_11770, A0A6N9YM28)
